Organism: Halocalculus aciditolerans. Proteins placed by automatic annotation (unreviewed entries).

Sub-pathway: D-glyceraldehyde 3-phosphate and acetaldehyde from 2-deoxy-alpha-D-ribose 1-phosphate
Step 2 of 2: deoxyribose-phosphate aldolase (EC 4.1.2.4). Genes: deoC (GCM10009039_05580, A0A830F0V1)
  2-deoxy-D-ribose 5-phosphate = D-glyceraldehyde 3-phosphate + acetaldehyde [RHEA:12821]

Pathway: 2-deoxy-D-ribose 1-phosphate degradation (carbohydrate degradation) in Halocalculus aciditolerans.
